Tricarboxylic acid cycle in Kineobactrum salinum

Class: Carbohydrate metabolism. Proteins placed by automatic annotation (unreviewed entries).

Sub-pathway: isocitrate from oxaloacetate
Step 1 of 2: citrate synthase (unknown stereospecificity) (EC 2.3.3.16); citrate (Si)-synthase (EC 2.3.3.1). Genes: gltA (G3T16_02190, A0A6C0TYB9)
  oxaloacetate + acetyl-CoA + H2O = citrate + CoA + H(+) [RHEA:16845]
Step 2 of 2: aconitate hydratase (EC 4.2.1.3); 2-methylisocitrate dehydratase (EC 4.2.1.99). Genes: acnB (G3T16_19705, A0A6C0U550)
  citrate = D-threo-isocitrate [RHEA:10336]
  (2S,3R)-3-hydroxybutane-1,2,3-tricarboxylate = 2-methyl-cis-aconitate + H2O [RHEA:17941]

Sub-pathway: succinate from succinyl-CoA (ligase route)
Step 1 of 1: succinate--CoA ligase (ADP-forming) (EC 6.2.1.5); succinate--CoA ligase (GDP-forming) (EC 6.2.1.4). Genes: sucC (G3T16_02150, A0A6C0TX30), sucD (G3T16_02145, A0A6C0TX61)
  succinate + ATP + CoA = succinyl-CoA + ADP + phosphate [RHEA:17661]
  GTP + succinate + CoA = succinyl-CoA + GDP + phosphate [RHEA:22120]

Sub-pathway: fumarate from succinate (eukaryal route)
Step 1 of 1: succinate dehydrogenase (EC 1.3.5.1). Genes: G3T16_02175 (A0A6C0TX80)
  a quinone + succinate = fumarate + a quinol [RHEA:40523]

Not placed at a step:
Other members. Genes: sdhD (G3T16_02180, A0A6C0U087)
